RNA biosynthesis > transcriptional regulation > transcription factor (PHD)
Spirodela polyrhiza, MapMan bin assignment (MapMan store resource 545)

Identifier: 15.5.29
Parent bin: RNA biosynthesis > transcriptional regulation

Genes assigned to this bin (5):
- spipo15g0041000
- spipo20g0014200
- spipo22g0005800
- spipo7g0033000
- spipo9g0051500
